Galactose metabolism in Glycomyces terrestris

Class: Carbohydrate metabolism. Proteins placed by automatic annotation (unreviewed entries).

Member: UDP-glucose--hexose-1-phosphate uridylyltransferase (EC 2.7.7.12). Genes: galT (EIW28_11270, A0A426UZ26)
  alpha-D-galactose 1-phosphate + UDP-alpha-D-glucose = alpha-D-glucose 1-phosphate + UDP-alpha-D-galactose [RHEA:13989]
Member: UDP-glucose 4-epimerase (EC 5.1.3.2). Genes: galE (EIW28_11265, A0A426UXE3)
  UDP-alpha-D-glucose = UDP-alpha-D-galactose [RHEA:22168]
